IMP biosynthesis via de novo pathway in Cyprinodon variegatus

Class: Purine metabolism. Proteins placed by automatic annotation (unreviewed entries).

Sub-pathway: 5-amino-1-(5-phospho-D-ribosyl)imidazole from N(2)-formyl-N(1)-(5-phospho-D-ribosyl)glycinamide
Step 2 of 2: phosphoribosylformylglycinamidine cyclo-ligase (EC 6.3.3.1); phosphoribosylamine--glycine ligase (EC 6.3.4.13); phosphoribosylglycinamide formyltransferase 1 (EC 2.1.2.2). Genes: ENSCVAG00000015441.1 (A0A3Q2D3C4)
  2-formamido-N(1)-(5-O-phospho-beta-D-ribosyl)acetamidine + ATP = 5-amino-1-(5-phospho-beta-D-ribosyl)imidazole + ADP + phosphate + H(+) [RHEA:23032]
  5-phospho-beta-D-ribosylamine + glycine + ATP = N(1)-(5-phospho-beta-D-ribosyl)glycinamide + ADP + phosphate + H(+) [RHEA:17453]
  N(1)-(5-phospho-beta-D-ribosyl)glycinamide + (6R)-10-formyltetrahydrofolate = N(2)-formyl-N(1)-(5-phospho-beta-D-ribosyl)glycinamide + (6S)-5,6,7,8-tetrahydrofolate + H(+) [RHEA:15053]

Sub-pathway: 5-amino-1-(5-phospho-D-ribosyl)imidazole-4-carboxamide from 5-amino-1-(5-phospho-D-ribosyl)imidazole-4-carboxylate
Step 2 of 2: adenylosuccinate lyase (EC 4.3.2.2). Genes: ENSCVAG00000003336.1 (A0A3Q2CBI9)
  (2S)-2-[5-amino-1-(5-phospho-beta-D-ribosyl)imidazole-4-carboxamido]succinate = 5-amino-1-(5-phospho-beta-D-ribosyl)imidazole-4-carboxamide + fumarate [RHEA:23920]
  N(6)-(1,2-dicarboxyethyl)-AMP = fumarate + AMP [RHEA:16853]

Sub-pathway: IMP from 5-formamido-1-(5-phospho-D-ribosyl)imidazole-4-carboxamide
Step 1 of 1: IMP cyclohydrolase (EC 3.5.4.10); phosphoribosylaminoimidazolecarboxamide formyltransferase (EC 2.1.2.3). Genes: ENSCVAG00000000282.1 (A0A3Q2CR96)
  IMP + H2O = 5-formamido-1-(5-phospho-D-ribosyl)imidazole-4-carboxamide [RHEA:18445]
  (6R)-10-formyltetrahydrofolate + 5-amino-1-(5-phospho-beta-D-ribosyl)imidazole-4-carboxamide = 5-formamido-1-(5-phospho-D-ribosyl)imidazole-4-carboxamide + (6S)-5,6,7,8-tetrahydrofolate [RHEA:22192]
  10-formyldihydrofolate + 5-amino-1-(5-phospho-beta-D-ribosyl)imidazole-4-carboxamide = 5-formamido-1-(5-phospho-D-ribosyl)imidazole-4-carboxamide + 7,8-dihydrofolate [RHEA:59144]

Sub-pathway: N(1)-(5-phospho-D-ribosyl)glycinamide from 5-phospho-alpha-D-ribose 1-diphosphate
Step 1 of 2: amidophosphoribosyltransferase (EC 2.4.2.14). Genes: ENSCVAG00000011415.1 (A0A3Q2FSJ9)
  5-phospho-beta-D-ribosylamine + L-glutamate + diphosphate = 5-phospho-alpha-D-ribose 1-diphosphate + L-glutamine + H2O [RHEA:14905]

Not placed at a step:
Other members. Genes: ENSCVAG00000011427.1 (A0A3Q2CUQ0), ENSCVAG00000013097.1 (A0A3Q2CY86)
